RUVBL2
Organism: Homo sapiens

Predicted complexes listed under this subunit:
DPCD, ACTR6, DMAP1, RUVBL2 [hu.MAP]
MGMT, ATP2A2, PHB1, TUBB4B, PHB2, TUBA1C, RUVBL2 [Compleat, NetworkBlast]
TFPT, YY1, INO80D, WBP2NL, NFRKB, INO80C, INO80E, DPCD, INO80B, ACTR8, ACTR5, INO80, RUVBL2, UCHL5 [hu.MAP2]